L-proline biosynthesis in Oxalobacter formigenes OXCC13

Class: Amino-acid biosynthesis. Proteins placed by automatic annotation (unreviewed entries).

Sub-pathway: L-glutamate 5-semialdehyde from L-glutamate
Step 1 of 2: glutamate 5-kinase (EC 2.7.2.11). Genes: proB (OFBG_01530, C3XBC6)
  L-glutamate + ATP = L-glutamyl 5-phosphate + ADP [RHEA:14877]
Step 2 of 2: glutamate-5-semialdehyde dehydrogenase (EC 1.2.1.41). Genes: proA (OFBG_01970, C3XCL6)
  L-glutamate 5-semialdehyde + phosphate + NADP(+) = L-glutamyl 5-phosphate + NADPH + H(+) [RHEA:19541]

Sub-pathway: L-proline from L-glutamate 5-semialdehyde
Step 1 of 1: pyrroline-5-carboxylate reductase (EC 1.5.1.2). Genes: proC (OFBG_00937, C3X9N3)
  L-proline + NAD(+) = (S)-1-pyrroline-5-carboxylate + NADH + 2 H(+) [RHEA:14105]
  L-proline + NADP(+) = (S)-1-pyrroline-5-carboxylate + NADPH + 2 H(+) [RHEA:14109]
